NAD(+) biosynthesis in Azoarcus indigens

Class: Cofactor biosynthesis. Proteins placed by automatic annotation (unreviewed entries).

Sub-pathway: iminoaspartate from L-aspartate (oxidase route)
Step 1 of 1: L-aspartate oxidase (EC 1.4.3.16). Genes: C7389_103122 (A0A4R6ECB4)
  L-aspartate + O2 = iminosuccinate + H2O2 [RHEA:25876]

Sub-pathway: quinolinate from L-kynurenine
Step 3 of 3: 3-hydroxyanthranilate 3,4-dioxygenase (EC 1.13.11.6). Genes: nbaC (C7389_12451, A0A4R6DPH2)
  3-hydroxyanthranilate + O2 = (2Z,4Z)-2-amino-3-carboxymuconate 6-semialdehyde [RHEA:17953]

Sub-pathway: quinolinate from iminoaspartate
Step 1 of 1: quinolinate synthase (EC 2.5.1.72). Genes: nadA (C7389_10418, A0A4R6E6U9)
  iminosuccinate + dihydroxyacetone phosphate = quinolinate + phosphate + 2 H2O + H(+) [RHEA:25888]

Sub-pathway: nicotinate D-ribonucleotide from quinolinate
Step 1 of 1: nicotinate-nucleotide diphosphorylase (carboxylating) (EC 2.4.2.19). Genes: C7389_101348 (A0A4R6EFA6)
  nicotinate beta-D-ribonucleotide + CO2 + diphosphate = quinolinate + 5-phospho-alpha-D-ribose 1-diphosphate + 2 H(+) [RHEA:12733]

Sub-pathway: deamido-NAD(+) from nicotinate D-ribonucleotide
Step 1 of 1: nicotinate-nucleotide adenylyltransferase (EC 2.7.7.18). Genes: nadD (C7389_11422, A0A4R6DTY0)
  nicotinate beta-D-ribonucleotide + ATP + H(+) = deamido-NAD(+) + diphosphate [RHEA:22860]

Sub-pathway: NAD(+) from deamido-NAD(+) (L-Gln route)
Step 1 of 1: NAD(+) synthase (glutamine-hydrolyzing) (EC 6.3.5.1). Genes: nadE (C7389_110153, A0A4R6DZD0)
  deamido-NAD(+) + L-glutamine + ATP + H2O = L-glutamate + AMP + diphosphate + NAD(+) + H(+) [RHEA:24384]
